Organism: Rattus norvegicus (translated from human by orthology)
Evidence: text mining, prediction, high-throughput screens or automatic expansion of pathway diagrams; not curated as such by hand

Text-mined or predicted regulation:
- Transcription factors without a cited paper, each regulates transcription of [this gene product]: A0A8I5ZMQ8 [PAZAR, ReMap, DoRothEA confidence B]; A6I0N3, A6IHA5, A6ILF7, E2f6, Eomes, Grhl2, Mbd2, Smad4, Znf750 [ReMap, DoRothEA confidence D]; Egr1 [HOCOMOCO, PAZAR, DoRothEA confidence C]; Epas1, Esr1, Fos, Foxa1, Gata3, Mitf, Prdm14, Tfap2c [PAZAR, DoRothEA confidence D]

Target: Sema5b
Identifier: A0A8I6AGW5